D-tagatose 6-phosphate degradation in Liquorilactobacillus nagelii

Class: Carbohydrate metabolism. Proteins placed by automatic annotation (unreviewed entries).

Sub-pathway: D-glyceraldehyde 3-phosphate and glycerone phosphate from D-tagatose 6-phosphate
Step 1 of 2: tagatose-6-phosphate kinase (EC 2.7.1.144). Genes: BSQ50_09180 (A0A3Q8CHB6), BSQ50_00300 (A0A3S6QSR5), BSQ50_09185 (A0A3S6QXE1)
  D-tagatofuranose 6-phosphate + ATP = D-tagatofuranose 1,6-bisphosphate + ADP + H(+) [RHEA:12420]
Step 2 of 2: tagatose-bisphosphate aldolase (EC 4.1.2.40). Genes: lacD (BSQ50_09200, A0A3Q8D099)
  D-tagatofuranose 1,6-bisphosphate = D-glyceraldehyde 3-phosphate + dihydroxyacetone phosphate [RHEA:22948]
